Organism: Medicago truncatula
Source: MapMan bin assignment (PLAZA 5.0)

Component SMG1 (1):
Medtr4g068580

Component SMG8 (1):
Medtr2g084285

Component SMG9 (2):
Medtr5g007700 Medtr5g061700

MapMan bin: Protein biosynthesis > mRNA quality control > NMD Nonsense-Mediated Decay > SMG1C protein kinase complex
Identifier: 17.3.2.2
Parent bin: Protein biosynthesis > mRNA quality control > NMD Nonsense-Mediated Decay
Child terms with annotated genes: Protein biosynthesis > mRNA quality control > NMD Nonsense-Mediated Decay > SMG1C protein kinase complex > kinase component SMG1 (1); Protein biosynthesis > mRNA quality control > NMD Nonsense-Mediated Decay > SMG1C protein kinase complex > component SMG8 (1); Protein biosynthesis > mRNA quality control > NMD Nonsense-Mediated Decay > SMG1C protein kinase complex > component SMG9 (2)
